Fatty Acid Degradation in Porphyrobacter donghaensis DSM 16220
Subsystem of EMBL GEMs Porphyrobacter donghaensis DSM 16220, a genome-scale metabolic model of Porphyrobacter donghaensis DSM 16220. It holds 3 reactions and 7 genes.
The model file names no subsystems; reactions are grouped by the subsystem or pathway that their identifiers have in BiGG, VMH, KEGG or MetaCyc, so a group may be only a fragment of its pathway.

1. Acyl-CoA dehydrogenase (butanoyl-CoA), EC 1.3.99.2
   Crotonoyl-CoA + H+ + NADH → Butanoyl-CoA + NAD+  (cytosol)
   Genes: WP_086606530.1 or WP_086606749.1 or WP_086608791.1

2. Acyl-CoA dehydrogenase (hexanoyl-CoA), EC 1.3.1.44
   H+ + Trans-Hex-2-enoyl-CoA + NADH → Hexanoyl-CoA (n-C6:0CoA) + NAD+  (cytosol)
   Genes: WP_086606530.1 or WP_086608791.1

3. Fatty acid  CoA ligase  tetradecanoate
   ATP + CoA + Tetradecanoate (n-C14:0) → AMP + Diphosphate + Tetradecanoyl-CoA (n-C14:0CoA)  (cytosol)
   Genes: WP_086606633.1 or WP_086606745.1 or WP_086606925.1 or WP_086608480.1